Organism: Xanthomonas hortorum pv. vitians. Proteins placed by automatic annotation (unreviewed entries).

Sub-pathway: glutaryl-CoA from L-lysine
Step 6 of 6: dihydrolipoyllysine-residue succinyltransferase (EC 2.3.1.61). Genes: sucB (CFBP498_37360, A0A6V7EM25)
  N(6)-[(R)-dihydrolipoyl]-L-lysyl-[protein] + succinyl-CoA = N(6)-[(R)-S(8)-succinyldihydrolipoyl]-L-lysyl-[protein] + CoA [RHEA:15213]

Pathway: L-lysine degradation via saccharopine pathway (amino-acid degradation) in Xanthomonas hortorum pv. vitians.
